# Two-component system - Corynebacterium jamesii
KEGG pathway cjam02020
Organism: Corynebacterium jamesii (Prokaryotes > Bacteria > Actinomycetota > Corynebacterium)
Projected from a reference pathway through KEGG orthologs, so not all of it need apply to this organism.
Only part of this genome's gene assignments is listed here.
Class: Environmental Information Processing > Signal transduction

Two-component signal transduction systems enable bacteria to sense, respond, and adapt to changes in their environment or in their intracellular state. Each two-component system consists of a sensor protein-histidine kinase (HK) and a response regulator (RR). In the prototypical two-component pathway, the sensor HK phosphorylates its own conserved His residue in response to a signal(s) in the environment. Subsequently, the phosphoryl group of HK is transferred onto a specific Asp residue on the RR. The activated RR can then effect changes in cellular physiology, often by regulating gene expression. Two-component pathways thus often enable cells to sense and respond to stimuli by inducing changes in transcription.

[Genes]
* glnA (ACKFRT_05060): glutamine synthetase [K01915; EC 6.3.1.2]
* glxR (ACKFRT_09240): CRP/FNR family transcriptional regulator, cyclic AMP receptor protein [K10914]
